Nicotinate and nicotinamide metabolism - Dermacoccus nishinomiyaensis
KEGG pathway dni00760
Organism: Dermacoccus nishinomiyaensis (Prokaryotes > Bacteria > Actinomycetota > Dermacoccus)
Derived from the reference map by orthology, which does not show that the pathway is active here.
Class: Metabolism > Metabolism of cofactors and vitamins

## Reactions
Nicotinate D-ribonucleotide <=> Deamino-NAD+. ATP + Nicotinate D-ribonucleotide <=> Diphosphate + Deamino-NAD+ (R03005, EC 2.7.7.18). Catalysed by nicotinate-nucleotide adenylyltransferase: HX89_09300.
Deamino-NAD+ => NAD+. ATP + Deamino-NAD+ + L-Glutamine + H2O <=> AMP + Diphosphate + NAD+ + L-Glutamate (R00257, EC 6.3.5.1). Catalysed by NAD+ synthase (glutamine-hydrolysing): nadE (HX89_13450).
Succinate semialdehyde => Succinate. Succinate semialdehyde + NAD+ + H2O <=> Succinate + NADH + H+ (R00713, EC 1.2.1.16). Catalysed by succinate-semialdehyde dehydrogenase / glutarate-semialdehyde dehydrogenase: HX89_01995, gabD2 (HX89_10930), HX89_12925, HX89_12930.
Succinate semialdehyde => Succinate. Succinate semialdehyde + NADP+ + H2O <=> Succinate + NADPH + H+ (R00714, EC 1.2.1.16, 1.2.1.79). Catalysed by succinate-semialdehyde dehydrogenase / glutarate-semialdehyde dehydrogenase: HX89_01995, gabD2, HX89_12925, HX89_12930.
Nicotinate D-ribonucleotide <=> Nicotinate. Nicotinate D-ribonucleotide + Diphosphate + ADP + Orthophosphate <=> Nicotinate + 5-Phospho-alpha-D-ribose 1-diphosphate + ATP + H2O + H+ (R01724, EC 6.3.4.21). Catalysed by nicotinate phosphoribosyltransferase: HX89_09915.
Nicotinate D-ribonucleotide => Nicotinate D-ribonucleoside. Nicotinate D-ribonucleotide + H2O <=> Nicotinate D-ribonucleoside + Orthophosphate (R03346, EC 3.1.3.5). Catalysed by 5'-nucleotidase: HX89_10750.
Nicotinate D-ribonucleoside <=> Nicotinate. Nicotinate D-ribonucleoside + Orthophosphate <=> Nicotinate + alpha-D-Ribose 1-phosphate + H+ (R02295, EC 2.4.2.1). Catalysed by purine-nucleoside phosphorylase: HX89_10520.
Deamino-NAD+ => Nicotinate D-ribonucleotide. Deamino-NAD+ + H2O <=> AMP + Nicotinate D-ribonucleotide (R03004, EC 3.6.1.22). Catalysed by NAD+ diphosphatase: HX89_04520.
Nicotinamide => Nicotinate. Nicotinamide + H2O <=> Nicotinate + Ammonia (R01268, EC 3.5.1.19). Catalysed by nicotinamidase/pyrazinamidase: HX89_09920.
NAD+ => Nicotinamide D-ribonucleotide. NAD+ + H2O <=> AMP + Nicotinamide D-ribonucleotide (R00103, EC 3.6.1.22). Catalysed by NAD+ diphosphatase: HX89_04520.
Nicotinamide D-ribonucleotide <=> NAD+. ATP + Nicotinamide D-ribonucleotide <=> Diphosphate + NAD+ (R00137, EC 2.7.7.18). Catalysed by nicotinate-nucleotide adenylyltransferase: HX89_09300.
NAD+ => NADP+. ATP + NAD+ <=> ADP + NADP+ (R00104, EC 2.7.1.23). Catalysed by NAD+ kinase: HX89_08530.
NAD+ => Nicotinamide. NAD+ + Histone N6-acetyl-L-lysine + H2O <=> Nicotinamide + Histone-L-lysine + O-Acetyl-ADP-ribose + H+ (R10633, EC 2.3.1.286). Catalysed by NAD-dependent protein deacetylase/lipoamidase: HX89_04155.
NAD+ => Nicotinamide. NAD+ + Protein N6-acetyl-L-lysine + H2O <=> Nicotinamide + Protein lysine + O-Acetyl-ADP-ribose + H+ (R10634, EC 2.3.1.286). Catalysed by NAD-dependent protein deacetylase/lipoamidase: HX89_04155.
Nicotinamide D-ribonucleotide => Nicotinate D-ribonucleotide. Nicotinamide D-ribonucleotide + H2O <=> Nicotinate D-ribonucleotide + Ammonia (R02322, EC 3.5.1.42). Catalysed by nicotinamide-nucleotide amidase: HX89_05675.
Nicotinamide D-ribonucleotide => Nicotinamide-beta-riboside. Nicotinamide D-ribonucleotide + H2O <=> Nicotinamide-beta-riboside + Orthophosphate (R02323, EC 3.1.3.5). Catalysed by 5'-nucleotidase: HX89_10750.
Nicotinamide-beta-riboside <=> Nicotinamide. Nicotinamide-beta-riboside + Orthophosphate <=> Nicotinamide + alpha-D-Ribose 1-phosphate (R02294, EC 2.4.2.1). Catalysed by purine-nucleoside phosphorylase: HX89_10520.
